MapMan bin: Nucleotide metabolism > pyrimidines > catabolism > alanine aminotransferase (PYD4)
Species: Anthoceros agrestis
Database: MapMan bin assignment (PLAZA 5.0)
Identifier: 6.2.4.6
Parent bin: Nucleotide metabolism > pyrimidines > catabolism

Genes assigned to this bin (1):
- AagrBONN_evm.TU.Sc2ySwM_117.1630
